Vesicle trafficking > post-Golgi trafficking > target membrane fusion > membrane fusion complexes > R-type SNARE longin components
Setaria viridis, MapMan bin assignment (PLAZA 5.0)

Identifier: 22.3.5.1.5
Parent bin: Vesicle trafficking > post-Golgi trafficking > target membrane fusion > membrane fusion complexes
Child terms with annotated genes: Vesicle trafficking > post-Golgi trafficking > target membrane fusion > membrane fusion complexes > R-type SNARE longin components > VAMP7-group component (9); Vesicle trafficking > post-Golgi trafficking > target membrane fusion > membrane fusion complexes > R-type SNARE longin components > YKT6-group component (2); Vesicle trafficking > post-Golgi trafficking > target membrane fusion > membrane fusion complexes > R-type SNARE longin components > SEC22-group component (2)

Vesicle trafficking > post-Golgi trafficking > target membrane fusion > membrane fusion complexes > R-type SNARE longin components > VAMP7-group component (9):
LOC117839386, LOC117839807, LOC117841441, LOC117845132, LOC117845951, LOC117848511, LOC117854255, LOC117859954, LOC117860516

Vesicle trafficking > post-Golgi trafficking > target membrane fusion > membrane fusion complexes > R-type SNARE longin components > YKT6-group component (2):
LOC117859123 LOC117858562

Vesicle trafficking > post-Golgi trafficking > target membrane fusion > membrane fusion complexes > R-type SNARE longin components > SEC22-group component (2):
- LOC117857985 (25.3 kDa vesicle transport protein SEC22-1)
- LOC117858719 (25.3 kDa vesicle transport protein SEC22-1)
